Organism: Alloyangia pacifica. Proteins placed by automatic annotation (unreviewed entries).

Sub-pathway: 2-dehydro-3-deoxy-D-gluconate from pectin
Step 4 of 5: 5-dehydro-4-deoxy-D-glucuronate isomerase (EC 5.3.1.17). Genes: kduI (SAMN04488050_11670, A0A1I6WA72)
  5-dehydro-4-deoxy-D-glucuronate = 3-deoxy-D-glycero-2,5-hexodiulosonate [RHEA:23896]

Pathway: pectin degradation (glycan metabolism) in Alloyangia pacifica.
